Organism: Aspergillus taichungensis. Proteins placed by automatic annotation (unreviewed entries).

Sub-pathway: chorismate from D-erythrose 4-phosphate and phosphoenolpyruvate
Step 1 of 7: 3-deoxy-7-phosphoheptulonate synthase (EC 2.5.1.54). Genes: BDW42DRAFT_166277 (A0A2J5HZ61)
  D-erythrose 4-phosphate + phosphoenolpyruvate + H2O = 7-phospho-2-dehydro-3-deoxy-D-arabino-heptonate + phosphate [RHEA:14717]
Step 6 of 7: 3-phosphoshikimate 1-carboxyvinyltransferase (EC 2.5.1.19); 3-dehydroquinate synthase (EC 4.2.3.4); 3-dehydroquinate dehydratase (EC 4.2.1.10); shikimate dehydrogenase (NADP(+)) (EC 1.1.1.25); shikimate kinase (EC 2.7.1.71). Genes: BDW42DRAFT_147425 (A0A2J5HM07)
  3-phosphoshikimate + phosphoenolpyruvate = 5-O-(1-carboxyvinyl)-3-phosphoshikimate + phosphate [RHEA:21256]
  7-phospho-2-dehydro-3-deoxy-D-arabino-heptonate = 3-dehydroquinate + phosphate [RHEA:21968]
  3-dehydroquinate = 3-dehydroshikimate + H2O [RHEA:21096]
  shikimate + NADP(+) = 3-dehydroshikimate + NADPH + H(+) [RHEA:17737]
  shikimate + ATP = 3-phosphoshikimate + ADP + H(+) [RHEA:13121]
Step 7 of 7: chorismate synthase (EC 4.2.3.5). Genes: BDW42DRAFT_163148 (A0A2J5I2U2)
  5-O-(1-carboxyvinyl)-3-phosphoshikimate = chorismate + phosphate [RHEA:21020]

Pathway: chorismate biosynthesis (metabolic intermediate biosynthesis) in Aspergillus taichungensis.
